# Human papillomavirus infection - Sus scrofa (pig)
KEGG pathway ssc05165
Organism: Sus scrofa (pig) (Eukaryotes > Animals > Mammals > Artiodactyla)
The steps and any description are KEGG's general ones. This genome's genes are matched to them by orthology.
Class: Human Diseases > Infectious disease: viral

Human papillomavirus (HPV) is a non-enveloped, double-stranded DNA virus. HPV infect mucoal and cutaneous epithelium resulting in several types of pathologies, most notably, cervical cancer. All types of HPV share a common genomic structure and encode eight proteins: E1, E2, E4, E5, E6, and E7 (early) and L1 and L2 (late). It has been demonstrated that E1 and E2 are involved in viral transcription and replication. The functions of the E4 protein is not yet fully understood. E5, E6, and E7 act as oncoproteins. E5 inhibits the V-ATPase, prolonging EGFR signaling and thereby promoting cell proliferation. The expression of E6 and E7 not only inhibits the tumor suppressors p53 and Rb, but also alters additional signalling pathways. Among these pathways, PI3K/Akt signalling cascade plays a very important role in HPV-induced carcinogenesis. The L1 and L2 proteins form icosahedral capsids for progeny virion generation.

[Interactions and regulation (reference wiring, genes placed by orthology)]
  WNT1 group (WNT1, WNT2, WNT2B, WNT3A, WNT3, WNT4, WNT5B, WNT5A, WNT6, WNT7A, WNT7B, WNT8B, WNT8A, WNT9A, WNT9B, WNT10B, WNT10A, WNT11, WNT16) activates FZD7 group (FZD7, FZD1, FZD2, FZD3, FZD4, FZD5, FZD8, FZD6, FZD10, FZD9).
  FZD7 group activates DVL1/DVL3/DVL2.
  DVL1/DVL3/DVL2 inhibits GSK3B.
  The complex of GSK3B + AXIN1/AXIN2 + APC/APC2 inhibits CTNNB1.
  The complex of PARD6B/PARD6G/PARD6A + PRKCI/PRKCZ + CDC42 + PARD3 binds the complex of MAGI1 + PTEN.
  UBE3A inhibits the complex of CRB3 + PATJ + PALS1, the complex of MAGI1 + PTEN and the complex of SCRIB + DLG1/DLG2/DLG3 + LLGL2/LLGL1.
  TLR3 activates TICAM1.
  TICAM1 activates TRAF3.
  TRAF3 activates the complex of IKBKE + TBK1.
  The complex of IKBKE + TBK1 activates IRF3.
  IRF3 induces expression of IFNB1.
  UBE3A activates CTNNB1.
  CTNNB1 binds TERT.
  TERT binds TCF7/TCF7L1/TCF7L2.
  EP300/CREBBP activates TP53.
  TADA3 activates TP53.
  VWF group (VWF, THBS1, THBS2, THBS3, THBS4, COMP, FN1, COL1A2, COL1A1, COL2A1, COL4A2, COL4A1, COL4A6, COL4A4, COL4A3, COL4A5, COL6A3, COL6A2, COL6A5, COL6A6, COL6A1, COL9A1, COL9A2, COL9A3, LAMA2, LAMA1, LAMA3, LAMA5, LAMA4, LAMB1, LAMB2, LAMB3, LAMB4, LAMC1, LAMC2, LAMC3, CHAD, RELN, SPP1, VTN, TNR, TNN, TNC, TNXB, IBSP, 100517188 [COL6A]) activates the complex of ITGA1 group (ITGA1, ITGA2, ITGA2B, ITGA3, ITGA4, ITGA5, ITGA6, ITGA7, ITGA8, ITGA9, ITGA10, ITGA11, ITGAV) + ITGB1 group (ITGB1, ITGB3, ITGB4, ITGB5, ITGB6, ITGB7, ITGB8) + PTK2.
  TNF activates TNFRSF1A.
  FASLG activates FAS.
  FAS activates FADD.
  FADD activates CASP8.
  CASP8 activates CASP3.
  TRADD activates FADD.
  PTK2 activates PXN.
  PTEN inhibits Phosphatidylinositol-3,4,5-trisphosphate.
  Phosphatidylinositol-3,4,5-trisphosphate activates AKT1/AKT2/AKT3.
  AKT1/AKT2/AKT3 inhibits the complex of TSC1 + TSC2 and FOXO1.
  AKT1/AKT2/AKT3 inhibits BAD and GSK3B by phosphorylation.
  AKT1/AKT2/AKT3 activates IKBKG/CHUK/IKBKB and MDM2 by phosphorylation.
  AKT1/AKT2/AKT3 indirectly activates VEGFA.
  The complex of TSC1 + TSC2 inhibits RHEB.
  RHEB activates MTOR.
  MTOR activates RPS6KB1/RPS6KB2 by phosphorylation.
  MTOR inhibits EIF4EBP1 by phosphorylation.
  IKBKG/CHUK/IKBKB indirectly activates NFKB1/RELA.
  GSK3B inhibits CCND1 by phosphorylation.
  FOXO1 induces expression of CDKN1B and CDKN1A.
  CDKN1A inhibits the complex of CDK2 + CCNE2/CCNE1.
  The complex of CDK2 + CCNE2/CCNE1 activates RB1/RBL1/RBL2.
  RB1/RBL1/RBL2 dissociates from E2F1.
  E2F1 induces expression of CCNA1/CCNA2 and CCNE2/CCNE1.
  CDKN1B inhibits the complex of CDK4 + CCND1/CCND2/CCND3 and the complex of CDK2 + CCNE2/CCNE1.
  The complex of CDK4 + CCND1/CCND2/CCND3 activates RB1/RBL1/RBL2.
  MDM2 inhibits TP53.
  UBE3A inhibits the complex of TSC1 + TSC2 by phosphorylation.
  PPP2CB group (PPP2CB, PPP2CA, PPP2R1A, PPP2R1B, PPP2R2C, PPP2R2B, PPP2R2A, PPP2R3A, PPP2R3B, PPP2R3C, PPP2R5A, PPP2R5D, PPP2R5B, PPP2R5E, PPP2R5C) inhibits AKT1/AKT2/AKT3.
  UBE3A inhibits TP53.
  TP53 induces expression of CDKN1B and CDKN1A.
  PSMC1 activates RB1/RBL1/RBL2.
  PDGFRB activates PIK3CD group (PIK3CD, PIK3CA, PIK3CB, PIK3CG, PIK3R3, PIK3R1, PIK3R2, PIK3R5) and GRB2.
  PIK3CD group activates Phosphatidylinositol-3,4,5-trisphosphate.
  GRB2 activates SOS2/SOS1.
  SOS2/SOS1 activates HRAS/KRAS/NRAS.
  HRAS/KRAS/NRAS activates RAF1.
  RAF1 activates MAP2K1/MAP2K2 by phosphorylation.
  MAP2K1/MAP2K2 activates MAPK1/MAPK3 by phosphorylation.
  EGF activates EGFR.
  EGFR activates GRB2.
  EGFR induces expression of PTGS2.
  EGFR indirectly activates PIK3CD group.
  PTGS2 activates Prostaglandin E2.
  ATP6V1A group (ATP6V1A, ATP6V1B1, ATP6V1B2, ATP6V1C1, ATP6V1C2, ATP6V1D, ATP6V1E1, ATP6V1E2, ATP6V1F, ATP6V1G2, ATP6V1G1, ATP6V1G3, ATP6V1H, ATP6V0A2, ATP6V0A4, TCIRG1, ATP6V0A1, ATP6V0D2, ATP6V0D1, ATP6V0E1, ATP6V0C, ATP6V0B, ATP6AP1) inhibits EGFR.
  UBE3A inhibits NFX1.
  NFX1 represses expression of TERT.
  The complex of HDAC2/HDAC1 + CHD4 inhibits IRF1.
  IRF1 induces expression of IFNB1.
  Prostaglandin E2 activates PTGER4.
  PTGER4 activates GNAS.
  GNAS indirectly activates 3',5'-Cyclic AMP.
  3',5'-Cyclic AMP activates PRKACB/PRKACA.
  PRKACB/PRKACA activates CREB1 group (CREB1, CREB3L4, CREB3, CREB3L1, CREB3L2, CREB3L3, CREB5).
  PRKACB/PRKACA inhibits BAX by phosphorylation.
  CREB1 group induces expression of PTGER4.
  IFNA1 group (IFNA1, IFNB1, IFN-ALPHA-13, IFN-ALPHA-15, 100153325 [IFNA], 100153661 [IFNA], IFN-ALPHA-8, IFN-ALPHA-17, IFN-ALPHA-10, 100156936 [IFNA], IFN-ALPHA-1, IFN-ALPHA-16, IFN-ALPHA-9, IFN-ALPHA-5, IFN-ALPHA-14, IFN-ALPHA-4, IFN-ALPHAOMEGA, 100737904 [IFNA]) activates the complex of IFNAR1 + IFNAR2.
  The complex of IFNAR1 + IFNAR2 activates STAT2.
  The complex of IFNAR1 + IFNAR2 binds JAK1 and TYK2.
  STAT2 binds STAT1.
  STAT1 binds STAT2.
  IRF9 binds the complex of STAT1 + STAT2.
  The complex of STAT1 + STAT2 induces expression of EIF2AK2, OASL, MX1 and ISG15.
  JAG1 activates NOTCH1 group (NOTCH1, NOTCH2, NOTCH3, NOTCH4).
  LFNG/MFNG/RFNG inhibits NOTCH1 group.
  The complex of NFX1 + PSEN1 indirectly induces expression of NOTCH1 group.
  The complex of NOTCH1 group + RBPJ/RBPJL + MAML1/MAML3/MAML2 induces expression of HES1 group (HES1, HES2, HES7, HES6, HES3, HES4, HES5) and HEY2/HEY1/HEYL.

[Genes]
  WNT2 (100516839): protein Wnt-2 [K00182]
  WNT2B (100520560): protein Wnt-2b isoform X1 [K00182]
  WNT3A (100514950): protein Wnt-3a isoform X1 [K00312]
  WNT3 (100519512): proto-oncogene Wnt-3 isoform X1 [K00312]
  WNT4 (100327037): protein Wnt-4 [K00408]
  WNT5B (100516268): LOW QUALITY PROTEIN: protein Wnt-5b [K00444]
  WNT5A (100627056): protein Wnt-5a isoform X1 [K00444]
  WNT6 (100622044): protein Wnt-6 [K00445]
  WNT7A (100153445): protein Wnt-7a [K00572]
  WNT7B (100626947): protein Wnt-7b isoform X1 [K00572]
  WNT8B (100513655): protein Wnt-8b isoform X1 [K00714]
  WNT8A (100739710): protein Wnt-8a [K00714]
  PKM (100158154): pyruvate kinase PKM isoform X8 [K00873; EC 2.7.1.40]
  PIK3CD (100518131): phosphatidylinositol 4,5-bisphosphate 3-kinase catalytic subunit delta isoform isoform X1 [K00922; EC 2.7.1.153]
  PIK3CA (100621789): phosphatidylinositol 4,5-bisphosphate 3-kinase catalytic subunit alpha isoform [K00922; EC 2.7.1.153]
  PIK3CB (100622559): phosphatidylinositol 4,5-bisphosphate 3-kinase catalytic subunit beta isoform isoform X1 [K00922; EC 2.7.1.153]
  PIK3CG (396979): phosphatidylinositol 4,5-bisphosphate 3-kinase catalytic subunit gamma isoform [K00922; EC 2.7.1.153]
  WNT9A (100512949): protein Wnt-9a [K01064]
  WNT9B (100738655): protein Wnt-9b [K01064]
  PTEN (100156264): phosphatidylinositol 3,4,5-trisphosphate 3-phosphatase and dual-specificity protein phosphatase PTEN [K01110; EC 3.1.3.16, 3.1.3.48, 3.1.3.67]
  WNT10B (100126276): protein Wnt-10b precursor [K01357]
  WNT10A (100623646): LOW QUALITY PROTEIN: protein Wnt-10a [K01357]
  WNT11 (100521912): protein Wnt-11 [K01384]
  WNT16 (100511484): protein Wnt-16 [K01558]
  APC (100517932): adenomatous polyposis coli protein [K02085]
  APC2 (100579172): adenomatous polyposis coli protein 2 [K02085]
  CDK4 (100144492): cyclin-dependent kinase 4 [K02089; EC 2.7.11.22]
  CTNNB1 (397657): catenin beta-1 [K02105]
  ATP6V1H (397472): V-type proton ATPase subunit H [K02144]
  ATP6V1A (445531): V-type proton ATPase catalytic subunit A [K02145; EC 7.1.2.2]
  ATP6V0D2 (100521494): V-type proton ATPase subunit d 2 [K02146]
  ATP6V0D1 (100525048): V-type proton ATPase subunit d 1 [K02146]
  ATP6V1B1 (100523368): LOW QUALITY PROTEIN: V-type proton ATPase subunit B, kidney isoform [K02147]
  ATP6V1B2 (106504095): V-type proton ATPase subunit B, brain isoform [K02147]
  ATP6V1C1 (100154942): V-type proton ATPase subunit C 1 [K02148]
  ATP6V1C2 (100512277): V-type proton ATPase subunit C 2 isoform X2 [K02148]
  ATP6V1D (100156681): V-type proton ATPase subunit D [K02149]
  ATP6V1E1 (100156112): V-type proton ATPase subunit E 1 [K02150]
  ATP6V1E2 (100736975): V-type proton ATPase subunit E 2 isoform X1 [K02150]
  ATP6V1F (100518811): V-type proton ATPase subunit F [K02151]
  ATP6V1G2 (100152358): V-type proton ATPase subunit G 2 [K02152]
  ATP6V1G1 (100154379): V-type proton ATPase subunit G 1 [K02152]
  ATP6V1G3 (100522819): V-type proton ATPase subunit G 3 [K02152]
  ATP6V0E1 (733646): V-type proton ATPase subunit e 1 [K02153]
  ATP6V0A2 (100154525): V-type proton ATPase 116 kDa subunit a isoform X2 [K02154]
  ATP6V0A4 (100519402): LOW QUALITY PROTEIN: V-type proton ATPase 116 kDa subunit a [K02154]
  TCIRG1 (100521769): V-type proton ATPase 116 kDa subunit a isoform X3 [K02154]
  ATP6V0A1 (100523018): V-type proton ATPase 116 kDa subunit a isoform X4 [K02154]
  ATP6V0C (100518959): V-type proton ATPase 16 kDa proteolipid subunit [K02155]
  AXIN1 (100523725): axin-1 isoform X1 [K02157]
  BAD (100521065): LOW QUALITY PROTEIN: bcl2-associated agonist of cell death [K02158]
  BAX (396633): apoptosis regulator BAX isoform X1 [K02159]
  CASP3 (397244): caspase-3 [K02187; EC 3.4.22.56]
  CDK2 (100154715): cyclin-dependent kinase 2 [K02206; EC 2.7.11.22]
  FZD2 (100337669): frizzled-2 precursor [K02235]
  FZD3 (100153078): frizzled-3 isoform X1 [K02329]
  DVL1 (100525170): segment polarity protein dishevelled homolog DVL-1 isoform X2 [K02353]
  DVL3 (100621038): segment polarity protein dishevelled homolog DVL-3 isoform X1 [K02353]
  DVL2 (100625452): LOW QUALITY PROTEIN: segment polarity protein dishevelled homolog DVL-2 [K02353]
  FZD4 (100520319): LOW QUALITY PROTEIN: frizzled-4 [K02354]
  FADD (595129): FAS-associated death domain protein [K02373]
  FZD5 (100519058): frizzled-5 [K02375]
  FZD8 (110255708): LOW QUALITY PROTEIN: frizzled-8 [K02375]
  FZD6 (100157360): frizzled-6 precursor [K02376]
  FZD7 (100513691): frizzled-7 [K02432]
  FZD1 (110262227): frizzled-1 [K02432]
  NFKB1 (751869): nuclear factor NF-kappa-B p105 subunit [K02580]
  NOTCH1 (110258061): neurogenic locus notch homolog protein 1 [K02599]
  TCF7 (100512951): transcription factor 7 isoform X1 [K02620]
  PIK3R3 (100511937): phosphatidylinositol 3-kinase regulatory subunit gamma isoform X1 [K02649]
  PIK3R1 (100623707): phosphatidylinositol 3-kinase regulatory subunit alpha isoform X2 [K02649]
  PIK3R2 (100739510): phosphatidylinositol 3-kinase regulatory subunit beta [K02649]
  PIK3R5 (396851): phosphoinositide 3-kinase regulatory subunit 5 [K02649]
  HRAS (110259208): GTPase HRas isoform X1 [K02833]
  FZD10 (100511782): frizzled-10 [K02842]
  FZD9 (100625784): frizzled-9 [K02842]
  PSMC1 (100155274): 26S protease regulatory subunit 4 [K03062]
  GSK3B (100126852): glycogen synthase kinase-3 beta [K03083; EC 2.7.11.26]
  SOS2 (100156602): son of sevenless homolog 2 [K03099]
  SOS1 (100520187): son of sevenless homolog 1 isoform X1 [K03099]
  TBP (100125545): TATA-box-binding protein [K03120]
  TBPL2 (100154426): TATA box-binding protein-like protein 2 isoform X6 [K03120]
  TBPL1 (100517563): TATA box-binding protein-like protein 1 [K03120]
  TBP (110259740): TATA-box-binding protein [K03120]
  TNF (397086): tumor necrosis factor [K03156]
  TNFRSF1A (397020): tumor necrosis factor receptor superfamily member 1A precursor [K03158]
  TRADD (100620340): tumor necrosis factor receptor type 1-associated DEATH domain protein [K03171]
  TRAF3 (100156979): TNF receptor-associated factor 3 isoform X1 [K03174]
  WNT1 (100525462): proto-oncogene Wnt-1 [K03209]
  PPP2R1A (397088): serine/threonine-protein phosphatase 2A 65 kDa regulatory subunit A alpha isoform [K03456]
  PPP2R1B (397470): serine/threonine-protein phosphatase 2A 65 kDa regulatory subunit A beta isoform isoform X3 [K03456]
  ATP6V0B (110261242): V-type proton ATPase 21 kDa proteolipid subunit [K03661]
  ATP6AP1 (102159115): V-type proton ATPase subunit S1 [K03662]
  VWF (399543): von Willebrand factor precursor [K03900]
  PARD3 (100512009): LOW QUALITY PROTEIN: partitioning defective 3 homolog [K04237]
  PTGER4 (100625072): prostaglandin E2 receptor EP4 subtype [K04261]
  PRKACB (100623628): cAMP-dependent protein kinase catalytic subunit beta isoform X1 [K04345; EC 2.7.11.11]
  PRKACA (397652): cAMP-dependent protein kinase catalytic subunit alpha isoform X1 [K04345; EC 2.7.11.11]
  PPP2R2C (100737053): protein phosphatase 2, regulatory subunit B, gamma isoform X1 [K04354]
  PPP2R2B (397089): serine/threonine-protein phosphatase 2A 55 kDa regulatory subunit B beta isoform [K04354]
  PPP2R2A (397090): serine/threonine-protein phosphatase 2A 55 kDa regulatory subunit B alpha isoform [K04354]
  EGF (397083): pro-epidermal growth factor precursor [K04357]
  EGFR (397070): epidermal growth factor receptor precursor [K04361; EC 2.7.10.1]
  GRB2 (100192436): growth factor receptor-bound protein 2 [K04364]
  RAF1 (100737448): RAF proto-oncogene serine/threonine-protein kinase isoform X1 [K04366; EC 2.7.11.1]
  MAP2K1 (100233191): dual specificity mitogen-activated protein kinase kinase 1 [K04368; EC 2.7.12.2]
  MAP2K2 (100525505): dual specificity mitogen-activated protein kinase kinase 2 [K04369; EC 2.7.12.2]
  MAPK1 (100153927): mitogen-activated protein kinase 1 [K04371; EC 2.7.11.24]
  MAPK3 (445013): mitogen-activated protein kinase 3 [K04371; EC 2.7.11.24]
  PPP2CB (397136): serine/threonine-protein phosphatase 2A catalytic subunit beta isoform isoform X1 [K04382; EC 3.1.3.16]
  PPP2CA (397656): serine/threonine-protein phosphatase 2A catalytic subunit alpha isoform [K04382; EC 3.1.3.16]
  AXIN2 (100739604): axin-2 isoform X1 [K04385]
  FASLG (396726): tumor necrosis factor ligand superfamily member 6 [K04389]
  FAS (396826): tumor necrosis factor receptor superfamily member 6 precursor [K04390]
  CDC42 (780428): cell division control protein 42 homolog [K04393]
  CASP8 (595105): caspase-8 [K04398; EC 3.4.22.61]
  TP53 (397276): cellular tumor antigen p53 [K04451]
  AKT1 (100126861): RAC-alpha serine/threonine-protein kinase [K04456; EC 2.7.11.1]
  AKT2 (100127478): RAC-beta serine/threonine-protein kinase [K04456; EC 2.7.11.1]
  AKT3 (100513811): RAC-gamma serine/threonine-protein kinase [K04456; EC 2.7.11.1]
  CHUK (100135662): inhibitor of nuclear factor kappa-B kinase subunit alpha [K04467; EC 2.7.11.10]
  TCF7L1 (100523899): LOW QUALITY PROTEIN: transcription factor 7-like 1 [K04490]
  TCF7L2 (100153922): transcription factor 7-like 2 isoform X26 [K04491]
  EP300 (100156226): LOW QUALITY PROTEIN: histone acetyltransferase p300 [K04498; EC 2.3.1.48]
  CREBBP (100620215): CREB-binding protein [K04498; EC 2.3.1.48]
  CCND1 (100738589): G1/S-specific cyclin-D1 [K04503]
  PSEN1 (780411): presenilin-1 [K04505; EC 3.4.23.-]
  GNAS (100049657): SCG6 (secretogranin VI) isoform SCG6 [K04632]
  THBS2 (100153940): thrombospondin-2 isoform X1 [K04659]
  THBS3 (100155108): thrombospondin-3 [K04659]
  THBS4 (100513005): LOW QUALITY PROTEIN: thrombospondin-4 [K04659]
  COMP (396554): cartilage oligomeric matrix protein [K04659]
  RBL1 (100153296): retinoblastoma-like protein 1 isoform X1 [K04681]
  RPS6KB1 (100127158): ribosomal protein S6 kinase beta-1 isoform X1 [K04688; EC 2.7.11.1]
  RPS6KB2 (100512153): ribosomal protein S6 kinase beta-2 isoform X1 [K04688; EC 2.7.11.1]
  IRF9 (780415): interferon regulatory factor 9 [K04693]
  ATM (100101922): serine-protein kinase ATM [K04728; EC 2.7.11.1]
  RELA (100135665): transcription factor p65 [K04735]
  PDGFRB (102166564): platelet-derived growth factor receptor beta [K05089; EC 2.7.10.1]
  IFNAR1 (396658): interferon alpha/beta receptor 1 precursor [K05130]
  IFNAR2 (100533555): interferon alpha/beta receptor 2 [K05131]
  TLR3 (100037937): toll-like receptor 3 precursor [K05401]
  TBK1 (100125828): serine/threonine-protein kinase TBK1 [K05410; EC 2.7.11.10]
  IRF3 (396656): interferon regulatory factor 3 [K05411]
  IFN-ALPHA-13 (100152100): uncharacterized protein LOC100152100 precursor [K05414]
  IFN-ALPHA-15 (100152504): uncharacterized protein LOC100152504 precursor [K05414]
  100153325: interferon alpha-2 precursor [K05414]
  100153661: interferon alpha-14 precursor [K05414]
  IFN-ALPHA-8 (100153724): uncharacterized protein LOC100153724 precursor [K05414]
  IFN-ALPHA-17 (100154938): uncharacterized protein LOC100154938 precursor [K05414]
  IFN-ALPHA-10 (100156561): interferon-alpha-10 precursor [K05414]
  100156936: interferon alpha-11 precursor [K05414]
  IFN-ALPHA-1 (100157352): interferon-alpha-1 precursor [K05414]
  IFN-ALPHA-16 (100157735): uncharacterized protein LOC100157735 precursor [K05414]
  IFN-ALPHA-9 (100157766): uncharacterized protein LOC100157766 precursor [K05414]
  IFN-ALPHA-5 (100303758): interferon, alpha 5 precursor [K05414]
  IFN-ALPHA-14 (100310804): interferon alpha [K05414]
  IFN-ALPHA-4 (100310805): interferon alpha [K05414]
  IFN-ALPHAOMEGA (100310806): interferon-alphaomega precursor [K05414]
  100737904: interferon alpha-1-like [K05414]
  IFNA1 (397686): interferon alpha-1 precursor [K05414]
  IFNB1 (445459): interferon beta precursor [K05415]
  VEGFA (397157): vascular endothelial growth factor A precursor [K05448]
  MAGI1 (100520932): membrane-associated guanylate kinase, WW and PDZ domain-containing protein 1 isoform X23 [K05631]
  LAMC1 (100514785): laminin subunit gamma-1 precursor [K05635]
  LAMB1 (396707): LOW QUALITY PROTEIN: laminin subunit beta-1 [K05636]
  LAMA2 (100154420): LOW QUALITY PROTEIN: laminin subunit alpha-2 [K05637]
  LAMA1 (100625589): LOW QUALITY PROTEIN: laminin subunit alpha-1 [K05637]
  FN1 (397620): LOW QUALITY PROTEIN: fibronectin [K05717]
  ITGB1 (397019): integrin beta-1 precursor [K05719]
  PTK2 (102167153): focal adhesion kinase 1 isoform X1 [K05725; EC 2.7.10.2]
  PXN (110256718): paxillin isoform X1 [K05760]
  TICAM1 (100623776): TIR domain-containing adapter molecule 1 [K05842]
  CREB1 (100736562): cyclic AMP-responsive element-binding protein 1 isoform X1 [K05870]
  CREB1 (397449): cAMP responsive element binding protein 1 [K05870]
  LFNG (100524978): beta-1,3-N-acetylglucosaminyltransferase lunatic fringe [K05948; EC 2.4.1.222]
  MFNG (102161832): beta-1,3-N-acetylglucosaminyltransferase manic fringe [K05948; EC 2.4.1.222]
  RFNG (110255925): beta-1,3-N-acetylglucosaminyltransferase radical fringe isoform X1 [K05948; EC 2.4.1.222]
  JAG1 (100156773): protein jagged-1 isoform X2 [K06052]
  RBPJ (100518262): recombining binding protein suppressor of hairless isoform X4 [K06053]
  RBPJL (102163140): recombining binding protein suppressor of hairless-like protein [K06053]
  HES1 (100499567): transcription factor HES-1 [K06054]
  HES5 (110261433): transcription factor HES-5 [K06055]
  MAML1 (100520231): mastermind [K06061]
  MAML3 (100626233): mastermind [K06061]
  MAML2 (100739654): mastermind [K06061]
  HDAC2 (100156170): histone deacetylase 2 [K06067; EC 3.5.1.98]
  HDAC1 (100622482): histone deacetylase 1 [K06067; EC 3.5.1.98]
  PRKCI (100174945): protein kinase C iota type [K06069; EC 2.7.11.13]
  CRB3 (100517699): protein crumbs homolog 3 [K06090]
  PALS1 (100152635): MAGUK p55 subfamily member 5 isoform X1 [K06091]
  PATJ (100524203): inaD-like protein isoform X1 [K06092]
  PARD6B (100151957): partitioning defective 6 homolog beta [K06093]
  PARD6G (100522059): partitioning defective 6 homolog gamma [K06093]
  PARD6A (100623575): partitioning defective 6 homolog alpha isoform X1 [K06093]
  LLGL2 (110255967): lethal(2) giant larvae protein homolog 2 [K06094]
  LLGL1 (110256128): LOW QUALITY PROTEIN: lethal(2) giant larvae protein homolog 1 [K06094]
  COL1A2 (100626716): collagen alpha-2(I) chain precursor [K06236]
  COL1A1 (100738123): collagen alpha-1(I) chain isoform X1 [K06236]
  COL4A2 (100153454): collagen alpha-2(IV) chain [K06237]
  COL4A1 (100515336): LOW QUALITY PROTEIN: collagen alpha-1(IV) chain [K06237]
  COL4A6 (100620724): LOW QUALITY PROTEIN: collagen alpha-6(IV) chain [K06237]
  COL4A4 (100621403): LOW QUALITY PROTEIN: collagen alpha-4(IV) chain [K06237]
  COL4A3 (100621504): LOW QUALITY PROTEIN: collagen alpha-3(IV) chain [K06237]
  COL4A5 (100737091): collagen alpha-5(IV) chain isoform X1 [K06237]
  COL6A3 (100101551): LOW QUALITY PROTEIN: collagen alpha-3(VI) chain [K06238]
  COL6A2 (100101552): LOW QUALITY PROTEIN: collagen alpha-2(VI) chain [K06238]
  COL6A5 (100515967): collagen alpha-5(VI) chain isoform X1 [K06238]
  COL6A6 (100516642): LOW QUALITY PROTEIN: collagen alpha-6(VI) chain [K06238]
  100517188: LOW QUALITY PROTEIN: collagen alpha-4(VI) chain-like [K06238]
  COL6A1 (100623720): collagen alpha-1(VI) chain [K06238]
  LAMA3 (100511642): laminin subunit alpha-3 isoform X1 [K06240]
  LAMA5 (110257482): laminin subunit alpha-5 isoform X1 [K06240]
  LAMA4 (100154581): LOW QUALITY PROTEIN: laminin subunit alpha-4 [K06241]
  LAMB2 (101101688): laminin subunit beta-2 [K06243]
  LAMB3 (100736655): LOW QUALITY PROTEIN: laminin subunit beta-3 [K06244]
  LAMB4 (100623759): LOW QUALITY PROTEIN: laminin subunit beta-4 [K06245]
  LAMC2 (100624264): laminin subunit gamma-2 [K06246]
  LAMC3 (100157958): LOW QUALITY PROTEIN: laminin subunit gamma-3 [K06247]
  CHAD (100624069): chondroadherin [K06248]
  RELN (100627126): reelin [K06249; EC 3.4.21.-]
  SPP1 (397087): osteopontin precursor [K06250]
  VTN (397192): vitronectin precursor [K06251]
  TNR (100520686): tenascin-R isoform X1 [K06252]
  TNN (102163961): tenascin-N isoform X1 [K06252]
  TNC (397460): tenascin precursor [K06252]
  TNXB (445520): tenascin-X precursor [K06252]
  IBSP (397137): integrin binding sialoprotein [K06253]
  ITGA2B (397059): integrin alpha-IIb precursor [K06476]
  ITGA1 (100512142): LOW QUALITY PROTEIN: integrin alpha-1 [K06480]
  ITGA2 (397483): integrin alpha-2 precursor [K06481]
  ITGA3 (100517053): integrin alpha-3 [K06482]
  ITGA4 (100521477): integrin alpha-4 isoform X2 [K06483]
  ITGA5 (100155091): integrin alpha-5 [K06484]
  ITGA6 (100158200): LOW QUALITY PROTEIN: integrin alpha-6 [K06485]
  ITGAV (397285): integrin alpha-V precursor [K06487]
  ITGB3 (397063): integrin beta-3 precursor [K06493]
  ITGB4 (100521988): LOW QUALITY PROTEIN: integrin beta-4 [K06525]
  ITGA7 (110260578): LOW QUALITY PROTEIN: integrin alpha-7 [K06583]
  ITGA8 (100512676): integrin alpha-8 [K06584]
  ITGA9 (100626707): integrin alpha-9 isoform X1 [K06585]
  ITGA10 (100511507): integrin alpha-10 isoform X1 [K06586]
  ITGA11 (100520350): integrin alpha-11 isoform X1 [K06587]
  ITGB5 (100134977): integrin beta-5 precursor [K06588]
  ITGB6 (100037276): integrin beta-6 precursor [K06589]
  ITGB7 (397221): integrin beta-7 isoform X1 [K06590]
  ITGB8 (100037284): integrin beta-8 precursor [K06591]
  RB1 (100151828): retinoblastoma-associated protein [K06618]
  CDKN1B (397584): cyclin-dependent kinase inhibitor 1B [K06624]
  CDKN1A (100152215): LOW QUALITY PROTEIN: cyclin-dependent kinase inhibitor 1 [K06625]
  CCNE2 (100512048): G1/S-specific cyclin-E2 [K06626]
  CCNE1 (100523248): G1/S-specific cyclin-E1 [K06626]
  CCNA1 (100156017): cyclin-A1 [K06627]
  CCNA2 (100415929): cyclin-A2 [K06627]
  ATR (100516227): serine/threonine-protein kinase ATR [K06640; EC 2.7.11.1]
  MDM2 (100125959): E3 ubiquitin-protein ligase Mdm2 [K06643; EC 2.3.2.27]
  SLA-3 (100037288): MHC class I antigen 3 precursor [K06751]
  SLA-1B (100037293): MHC class I antigen 1 isoform X2 [K06751]
  SLA-5B (100135029): MHC class I antigen 5 precursor [K06751]
  SLA-2 (100135031): MHC class I antigen 2 precursor [K06751]
  SLA-8 (100135036): MHC class I antigen 8 precursor [K06751]
  SLA-6 (100135037): MHC class I antigen 6 precursor [K06751]
  SLA-1A (100513601): MHC class I antigen [K06751]
  SLA-7 (396650): MHC class I antigen 7 precursor [K06751]
  FOXO1 (397077): forkhead box protein O1 [K07201]
  MTOR (100127359): serine/threonine-protein kinase mTOR [K07203; EC 2.7.11.1]
  EIF4EBP1 (100627508): eukaryotic translation initiation factor 4E-binding protein 1 [K07205]
  TSC1 (100154726): LOW QUALITY PROTEIN: hamartin [K07206]
  TSC2 (100505408): tuberin isoform X2 [K07207]
  RHEB (100516050): GTP-binding protein Rheb [K07208]
  IKBKB (100101471): inhibitor of nuclear factor kappa-B kinase subunit beta [K07209; EC 2.7.11.10]
  IKBKG (100127355): NF-kappa-B essential modulator [K07210]
  IKBKE (100519508): inhibitor of nuclear factor kappa-B kinase subunit epsilon isoform X1 [K07211; EC 2.7.11.10]
  KRAS (100518251): GTPase KRas isoform X2 [K07827]
  NRAS (100739349): GTPase NRas precursor [K07828]
  COL9A1 (100155319): collagen alpha-1(IX) chain isoform X1 [K08131]
  COL9A2 (100621911): collagen alpha-2(IX) chain isoform X1 [K08131]
  COL9A3 (110257487): collagen alpha-3(IX) chain [K08131]
  CSNK1A1 (100514516): casein kinase I isoform X4 [K08957; EC 2.7.11.1]
  CREB5 (100515635): cyclic AMP-responsive element-binding protein 5 isoform X1 [K09047]
  CREB3L4 (100142688): cyclic AMP-responsive element-binding protein 3-like protein 4 [K09048]
  CREB3 (100142689): cyclic AMP-responsive element-binding protein 3 [K09048]
  CREB3L1 (100516663): cyclic AMP-responsive element-binding protein 3-like protein 1 [K09048]
  CREB3L2 (100520468): cyclic AMP-responsive element-binding protein 3-like protein 2 [K09048]
  CREB3L3 (100522979): cyclic AMP-responsive element-binding protein 3-like protein 3 isoform X1 [K09048]
  HES2 (100515666): transcription factor HES-2 [K09087]
  HES7 (100620745): transcription factor HES-7 [K09087]
  HES6 (100622397): transcription cofactor HES-6 isoform X1 [K09087]
  HES3 (100737699): transcription factor HES-3 [K09088]
  HES4 (100739264): transcription factor HES-4 [K09089]
  HEY2 (100152404): hairy/enhancer-of-split related with YRPW motif protein 2 [K09091]
  HEY1 (100157952): hairy/enhancer-of-split related with YRPW motif protein 1 isoform X2 [K09091]
  HEYL (100518256): hairy/enhancer-of-split related with YRPW motif-like protein isoform X1 [K09091]
  IRF1 (396611): interferon regulatory factor 1 [K09444]
  CCND2 (397162): G1/S-specific cyclin-D2 [K10151]
  CCND3 (780426): G1/S-specific cyclin-D3 [K10152]
  UBE3A (100522589): ubiquitin protein ligase E3A [K10587; EC 2.3.2.26]
  UBR4 (102161705): LOW QUALITY PROTEIN: E3 ubiquitin-protein ligase UBR4 [K10691; EC 2.3.2.27]
  TERT (492280): telomerase reverse transcriptase [K11126; EC 2.7.7.49]
  JAK1 (397202): tyrosine-protein kinase JAK1 [K11217; EC 2.7.10.2]
  TYK2 (397363): non-receptor tyrosine-protein kinase TYK2 [K11219; EC 2.7.10.2]
  STAT1 (396655): signal transducer and activator of transcription 1 [K11220]
  STAT2 (396923): signal transducer and activator of transcription 2 [K11221]
  TADA3 (100157464): transcriptional adapter 3 [K11315]
  PPP2R3A (102160080): serine/threonine-protein phosphatase 2A regulatory subunit B'' subunit alpha isoform X1 [K11583]
  PPP2R3B (110258189): serine/threonine-protein phosphatase 2A regulatory subunit B'' subunit beta isoform X1 [K11583]
  PPP2R3C (110261574): serine/threonine-protein phosphatase 2A regulatory subunit B'' subunit gamma isoform X1 [K11583]
  PPP2R5A (100101925): serine/threonine-protein phosphatase 2A 56 kDa regulatory subunit alpha isoform [K11584]
  PPP2R5D (100134967): serine/threonine-protein phosphatase 2A 56 kDa regulatory subunit delta isoform [K11584]
  PPP2R5B (100516242): serine/threonine-protein phosphatase 2A 56 kDa regulatory subunit beta isoform [K11584]
  PPP2R5E (100525377): serine/threonine-protein phosphatase 2A 56 kDa regulatory subunit epsilon isoform [K11584]
  PPP2R5C (100620346): serine/threonine-protein phosphatase 2A 56 kDa regulatory subunit gamma isoform isoform X1 [K11584]
  CHD4 (100515610): chromodomain-helicase-DNA-binding protein 4 isoform X1 [K11643; EC 5.6.2.-]
  PTGS2 (397590): prostaglandin G/H synthase 2 precursor [K11987; EC 1.14.99.1]
  DLG2 (100516384): disks large homolog 2 isoform X8 [K12075]
  DLG1 (100157729): disks large homolog 1 isoform X14 [K12076]
  ISG15 (100145895): ubiquitin-like protein ISG15 [K12159]
  NFX1 (100512854): LOW QUALITY PROTEIN: transcriptional repressor NF-X1 [K12236]
  NHERF1 (100233201): Na(+)/H(+) exchange regulatory cofactor NHE-RF1 [K13365]
  BCAP31 (100520774): B-cell receptor-associated protein 31 isoform X2 [K14009]
  BAK1 (397543): bcl-2 homologous antagonist/killer isoform X2 [K14021]
  OASL (595119): 2'-5'-oligoadenylate synthase-like protein [K14608]
  MX1 (397128): interferon-induced GTP-binding protein Mx1 [K14754]
  SCRIB (110260417): LOW QUALITY PROTEIN: protein scribble homolog [K16175]
  EIF2AK2 (397588): interferon-induced, double-stranded RNA-activated protein kinase [K16195; EC 2.7.11.1]
  RBL2 (100627715): retinoblastoma-like protein 2 isoform X1 [K16332]
  THBS1 (492313): thrombospondin-1 precursor [K16857]
  E2F1 (100153846): transcription factor E2F1 [K17454]
  PRKCZ (100533200): protein kinase C zeta type [K18952; EC 2.7.11.13]
  COL2A1 (397323): LOW QUALITY PROTEIN: collagen alpha-1(II) chain [K19719]
  NOTCH2 (100153369): neurogenic locus notch homolog protein 2 isoform X1 [K20994]
  NOTCH3 (102158881): neurogenic locus notch homolog protein 3 [K20995]
  NOTCH4 (100144522): neurogenic locus notch homolog protein 4 precursor [K20996]
  DLG3 (100516124): disks large homolog 3 isoform X1 [K21098]
